Pathway: Starch and sucrose metabolism - Spirosoma oryzicola
KEGG pathway soq00500
Organism: Spirosoma oryzicola (Prokaryotes > Bacteria > Bacteroidota > Spirosoma)
Derived from the reference map by orthology, which does not show that the pathway is active here.
Class: Metabolism > Carbohydrate metabolism

[Trehalose biosynthesis, D-glucose-1P => trehalose (module M00565, partly present)]
1. D-Glucose 1-phosphate => ADP-glucose. Reaction R00948. No gene is listed for this step.
2. ADP-glucose => Amylose. ADP-glucose + Amylose <=> ADP + Amylose (R02421, EC 2.4.1.21). Catalysed by starch synthase: LQ777_07455.
3. Amylose <=> Starch (R02110, EC 2.4.1.18). Catalysed by 1,4-alpha-glucan branching enzyme: glgB (LQ777_20410).
4. Starch => Maltodextrin. Starch + n H2O <=> (n+1) Maltodextrin (R11261, EC 3.2.1.68). Catalysed by isoamylase: glgX (LQ777_04990).
5. Maltodextrin <=> 1-alpha-D-[(1->4)-alpha-D-Glucosyl](n-1)-alpha-D-glucopyranoside. Reaction R01824. No gene is listed for this step.
6. 1-alpha-D-[(1->4)-alpha-D-Glucosyl](n-1)-alpha-D-glucopyranoside => alpha,alpha-Trehalose. 1-alpha-D-[(1->4)-alpha-D-Glucosyl](n-1)-alpha-D-glucopyranoside + H2O <=> alpha,alpha-Trehalose + Maltodextrin (R11256, EC 3.2.1.141). Catalysed by maltooligosyltrehalose trehalohydrolase: treZ (LQ777_02930), treZ (LQ777_08735), treZ (LQ777_11900), treZ (LQ777_29065).

[Glycogen biosynthesis, glucose-1P => glycogen/starch (module M00854, partly present)]
1. D-Glucose 1-phosphate => UDP-glucose. UTP + D-Glucose 1-phosphate <=> Diphosphate + UDP-glucose (R00289, EC 2.7.7.9). Catalysed by UTP--glucose-1-phosphate uridylyltransferase: LQ777_21165, galU (LQ777_21630).
2. UDP-glucose => Amylose. UDP-glucose + Amylose <=> UDP + Amylose (R00292, EC 2.4.1.11). Catalysed by glycogen synthase: LQ777_01385.
3. From the substrate of step 1: D-Glucose 1-phosphate => ADP-glucose. Reaction R00948. No gene is listed for this step.
4. ADP-glucose => Amylose. Reaction R02421 (LQ777_07455), as in step 2 of module M00565.
5. Amylose => Starch. Reaction R02110 (glgB), as in step 3 of module M00565.

[Further reactions]
  Starch => D-Glucose 1-phosphate. Starch + Orthophosphate <=> Amylose + D-Glucose 1-phosphate (R02111, EC 2.4.1.1). Catalysed by 4-alpha-glucanotransferase: malQ (LQ777_22415).
  D-Glucose 1-phosphate <=> D-Glucose 6-phosphate (R08639, EC 5.4.2.2). Catalysed by phosphoglucomutase: LQ777_04085.
  D-Glucose 1-phosphate => CDP-glucose. CTP + D-Glucose 1-phosphate <=> Diphosphate + CDP-glucose (R00956, EC 2.7.7.33). Catalysed by glucose-1-phosphate cytidylyltransferase: rfbF (LQ777_22470).
  D-Glucose => D-Glucose 6-phosphate. ATP + D-Glucose <=> ADP + D-Glucose 6-phosphate (R00299, EC 2.7.1.2). Catalysed by glucokinase: LQ777_17350, LQ777_18660, LQ777_23665, LQ777_25055.
  alpha,alpha-Trehalose => D-Glucose. alpha,alpha-Trehalose + H2O <=> 2 D-Glucose (R00010, EC 3.2.1.28). Catalysed by alpha,alpha-trehalase: treF (LQ777_12275), treF (LQ777_21060), treF (LQ777_27025).
  beta-D-Glucose 1-phosphate <=> D-Glucose 6-phosphate (R11310, EC 5.4.2.6). Catalysed by beta-phosphoglucomutase: pgmB (LQ777_15955).
  D-Glucose 6-phosphate <=> D-Fructose 6-phosphate (R00771, EC 5.3.1.9). Catalysed by glucose-6-phosphate isomerase: pgi (LQ777_18770).
  UDP-glucose + D-Glucose 6-phosphate => alpha,alpha'-Trehalose 6-phosphate. UDP-glucose + alpha-D-Glucose 6-phosphate <=> UDP + alpha,alpha'-Trehalose 6-phosphate (R02737, EC 2.4.1.15). Catalysed by trehalose 6-phosphate synthase/phosphatase: LQ777_05460, LQ777_26370.
  alpha,alpha'-Trehalose 6-phosphate => alpha,alpha-Trehalose. alpha,alpha'-Trehalose 6-phosphate + H2O <=> alpha,alpha-Trehalose + Orthophosphate (R02778, EC 3.1.3.12). Catalysed by trehalose 6-phosphate synthase/phosphatase: LQ777_05460, LQ777_26370.
  alpha-Maltose 1-phosphate => Amylose. alpha-Maltose 1-phosphate + Amylose(n) <=> Orthophosphate + Amylose(n+2) (R09994, EC 2.4.99.16). Catalysed by starch synthase (maltosyl-transferring): LQ777_17520.
  Cellobiose => D-Glucose. Cellobiose + H2O <=> 2 D-Glucose (R00306, EC 3.2.1.21). Catalysed by beta-glucosidase: LQ777_08105, LQ777_15495; beta-glucosidase: LQ777_05190.
  Cellulose => Cellodextrin. Cellulose + H2O <=> Cellulose + Cellodextrin (R11307, EC 3.2.1.4). Catalysed by endoglucanase: LQ777_18385, LQ777_19310, LQ777_26270, LQ777_13685.
  Cellodextrin => Cellobiose + D-Glucose. Cellodextrin + (n-2) H2O <=> (n-2) D-Glucose + Cellobiose (R02887, EC 3.2.1.21). Catalysed by beta-glucosidase: LQ777_08105, LQ777_15495; beta-glucosidase: LQ777_05190.
  Cellodextrin <=> Cellobiose (R11308, EC 3.2.1.4). Catalysed by endoglucanase: LQ777_18385, LQ777_19310, LQ777_26270, LQ777_13685.
  ADP-glucose => D-Glucose 1-phosphate. ADP-glucose + H2O <=> AMP + D-Glucose 1-phosphate (R00951, EC 3.6.1.21). Catalysed by ADP-sugar diphosphatase: LQ777_01560.
  Starch => D-Glucose. Starch + H2O <=> D-Glucose + Starch (R01790, EC 3.2.1.3). Catalysed by glucan 1,4-alpha-glucosidase: LQ777_07415.
  Starch <=> Dextrin + Maltose (R02112, EC 3.2.1.1). Catalysed by alpha-amylase: LQ777_07335; maltose alpha-D-glucosyltransferase / alpha-amylase: LQ777_08730, treS (LQ777_27030).
  Maltose => D-Glucose. Maltose + H2O <=> 2 D-Glucose (R00028, EC 3.2.1.20). Catalysed by alpha-glucosidase: LQ777_11905, LQ777_29815.
  Maltose => D-Glucose + beta-D-Glucose 1-phosphate. Maltose + Orthophosphate <=> D-Glucose + beta-D-Glucose 1-phosphate (R01555, EC 2.4.1.8). Catalysed by maltose phosphorylase: LQ777_13780.
  Maltose <=> alpha,alpha-Trehalose (R01557, EC 5.4.99.16). Catalysed by maltose alpha-D-glucosyltransferase / alpha-amylase: LQ777_08730, treS.
  Maltose => D-Glucose + Amylose. Amylose + n D-Glucose <=> n Maltose (R05196, EC 2.4.1.25). Catalysed by 4-alpha-glucanotransferase: malQ.
  Dextrin => D-Glucose. Dextrin + H2O <=> D-Glucose + Dextrin (R01791, EC 3.2.1.3). Catalysed by glucan 1,4-alpha-glucosidase: LQ777_07415.
  Maltodextrin => Maltose. Maltodextrin + H2O <=> Maltose (R11262, EC 3.2.1.1). Catalysed by alpha-amylase: LQ777_07335; maltose alpha-D-glucosyltransferase / alpha-amylase: LQ777_08730, treS.
  Sucrose => D-Glucose + D-Fructose. Sucrose + H2O <=> D-Fructose + D-Glucose (R00801, EC 3.2.1.20). Catalysed by alpha-glucosidase: LQ777_11905, LQ777_29815.
  D-Fructose => D-Fructose 6-phosphate. ATP + D-Fructose <=> ADP + D-Fructose 6-phosphate (R00760, EC 2.7.1.4). Catalysed by fructokinase: LQ777_08245, LQ777_13955, LQ777_15115.
  beta-D-Glucoside => D-Glucose. beta-D-Glucoside + H2O <=> D-Glucose + ROH (R03527, EC 3.2.1.21). Catalysed by beta-glucosidase: LQ777_08105, LQ777_15495; beta-glucosidase: LQ777_05190.
